Organism: Hebeloma cylindrosporum. Proteins placed by automatic annotation (unreviewed entries).

Member: 2-methoxy-6-polyprenyl-1,4-benzoquinol methylase (EC 2.1.1.201). Genes: COQ5 (M413DRAFT_444200, A0A0C2Y0H3)
  a 2-methoxy-6-(all-trans-polyprenyl)benzene-1,4-diol + S-adenosyl-L-methionine = a 5-methoxy-2-methyl-3-(all-trans-polyprenyl)benzene-1,4-diol + S-adenosyl-L-homocysteine + H(+) [RHEA:28286]
Member: 3-demethylubiquinol 3-O-methyltransferase (EC 2.1.1.64); polyprenyldihydroxybenzoate methyltransferase (EC 2.1.1.114). Genes: COQ3 (M413DRAFT_67029, A0A0C3CKV4)
  a 3-demethylubiquinol + S-adenosyl-L-methionine = a ubiquinol + S-adenosyl-L-homocysteine + H(+) [RHEA:44380]
  a 3-demethylubiquinone + S-adenosyl-L-methionine = a ubiquinone + S-adenosyl-L-homocysteine [RHEA:81215]
  a 3,4-dihydroxy-5-(all-trans-polyprenyl)benzoate + S-adenosyl-L-methionine = a 4-hydroxy-3-methoxy-5-(all-trans-polyprenyl)benzoate + S-adenosyl-L-homocysteine + H(+) [RHEA:44452]
Member: 4-hydroxybenzoate polyprenyltransferase (EC 2.5.1.39). Genes: M413DRAFT_410751 (A0A0C3BXC3), M413DRAFT_441090 (A0A0C3CQ61)
  an all-trans-polyprenyl diphosphate + 4-hydroxybenzoate = a 4-hydroxy-3-(all-trans-polyprenyl)benzoate + diphosphate [RHEA:44504]
Member: 3-demethoxyubiquinol 3-hydroxylase (EC 1.14.99.60). Genes: COQ7 (M413DRAFT_438129, A0A0C2Z717)
  a 5-methoxy-2-methyl-3-(all-trans-polyprenyl)benzene-1,4-diol + AH2 + O2 = a 3-demethylubiquinol + A + H2O [RHEA:50908]
Member: 4-hydroxy-3-methoxy-5-polyprenylbenzoate decarboxylase (EC 4.1.1.130). Genes: COQ4 (M413DRAFT_446070, A0A0C2XSG9)
  a 4-hydroxy-3-methoxy-5-(all-trans-polyprenyl)benzoate + H(+) = a 2-methoxy-6-(all-trans-polyprenyl)phenol + CO2 [RHEA:81179]
Member: 2-methoxy-6-polyprenylphenol 4-hydroxylase (EC 1.14.15.46); 4-hydroxy-3-polyprenylbenzoate 5-hydroxylase (EC 1.14.15.45). Genes: COQ6 (M413DRAFT_24986, A0A0C2YTZ2)
  a 2-methoxy-6-(all-trans-polyprenyl)phenol + 2 reduced [2Fe-2S]-[ferredoxin] + O2 + 2 H(+) = a 2-methoxy-6-(all-trans-polyprenyl)benzene-1,4-diol + 2 oxidized [2Fe-2S]-[ferredoxin] + H2O [RHEA:81183]
  a 4-hydroxy-3-(all-trans-polyprenyl)benzoate + 2 reduced [2Fe-2S]-[ferredoxin] + O2 + 2 H(+) = a 3,4-dihydroxy-5-(all-trans-polyprenyl)benzoate + 2 oxidized [2Fe-2S]-[ferredoxin] + H2O [RHEA:81195]

Pathway: ubiquinone biosynthesis (cofactor biosynthesis) in Hebeloma cylindrosporum.
